A KEGG organism pathway
Organism: Poecilia latipinna (sailfin molly) (Eukaryotes > Animals > Fishes > other Teleostei)
The steps and any description are KEGG's general ones. This genome's genes are matched to them by orthology.

## Reaction sequence 1
1. L-Glutamate => 4-Aminobutanoate. L-Glutamate <=> 4-Aminobutanoate + CO2 (R00261, EC 4.1.1.15). Catalysed by glutamate decarboxylase: gad2 (106951121), gad1 (106955245), 106963118.
2. 4-Aminobutanoate <=> Succinate semialdehyde. 4-Aminobutanoate + 2-Oxoglutarate <=> Succinate semialdehyde + L-Glutamate (R01648, EC 2.6.1.19). Catalysed by 4-aminobutyrate aminotransferase / (S)-3-amino-2-methylpropionate transaminase: abat (106964424).
3. Succinate semialdehyde => Succinate. Succinate semialdehyde + NAD+ + H2O <=> Succinate + NADH + H+ (R00713, EC 1.2.1.24). Catalysed by succinate-semialdehyde dehydrogenase: aldh5a1 (106958837).

## Reaction sequence 2 (genes listed for only part of it)
1. Acetyl-CoA <=> Acetoacetyl-CoA. 2 Acetyl-CoA <=> CoA + Acetoacetyl-CoA (R00238, EC 2.3.1.9). Catalysed by acetyl-CoA C-acetyltransferase: acat2 (106936545), acat1 (106951596).
2. Acetoacetyl-CoA + Acetyl-CoA => (S)-3-Hydroxy-3-methylglutaryl-CoA. (S)-3-Hydroxy-3-methylglutaryl-CoA + CoA <=> Acetyl-CoA + H2O + Acetoacetyl-CoA (R01978, EC 2.3.3.10). Catalysed by hydroxymethylglutaryl-CoA synthase: hmgcs1 (106935152).
3. (S)-3-Hydroxy-3-methylglutaryl-CoA => Acetoacetate + Acetyl-CoA. (S)-3-Hydroxy-3-methylglutaryl-CoA <=> Acetyl-CoA + Acetoacetate (R01360, EC 4.1.3.4). Catalysed by hydroxymethylglutaryl-CoA lyase: hmgcl (106951731), hmgcll1 (106964734).
4. Acetoacetate <=> (R)-3-Hydroxybutanoate. (R)-3-Hydroxybutanoate + NAD+ <=> Acetoacetate + NADH + H+ (R01361, EC 1.1.1.30). Catalysed by 3-hydroxybutyrate dehydrogenase: bdh1 (106950249).
5. From the product of step 3: Acetoacetate => Acetone. Reaction R01366. No gene is listed for this step.

## Further reactions
  Acetoacetate <=> Acetoacetyl-CoA. Succinyl-CoA + Acetoacetate <=> Succinate + Acetoacetyl-CoA (R00410, EC 2.8.3.5). Catalysed by 3-oxoacid CoA-transferase: oxct1a (106941202).
  Acetoacetate => Acetoacetyl-CoA. ATP + Acetoacetate + CoA <=> AMP + Diphosphate + Acetoacetyl-CoA (R01357, EC 6.2.1.16). Catalysed by acetoacetyl-CoA synthetase: aacs (106957355).
  Butanoyl-CoA => Crotonoyl-CoA. Butanoyl-CoA + FAD <=> FADH2 + Crotonoyl-CoA (R01175, EC 1.3.8.1). Catalysed by butyryl-CoA dehydrogenase: acads (106958269).
  Crotonoyl-CoA <=> (S)-3-Hydroxybutanoyl-CoA. (S)-3-Hydroxybutanoyl-CoA <=> Crotonoyl-CoA + H2O (R03026, EC 4.2.1.17). Catalysed by enoyl-CoA hydratase: echs1 (106944804); enoyl-CoA hydratase / 3-hydroxyacyl-CoA dehydrogenase / 3,2-trans-enoyl-CoA isomerase: ehhadh (106963921); enoyl-CoA hydratase / long-chain 3-hydroxyacyl-CoA dehydrogenase: hadhab (106959504).
  (S)-3-Hydroxybutanoyl-CoA <=> Acetoacetyl-CoA. (S)-3-Hydroxybutanoyl-CoA + NAD+ <=> Acetoacetyl-CoA + NADH + H+ (R01975, EC 1.1.1.35). Catalysed by 3-hydroxyacyl-CoA dehydrogenase: hadh (106958169); enoyl-CoA hydratase / 3-hydroxyacyl-CoA dehydrogenase / 3,2-trans-enoyl-CoA isomerase: ehhadh.
  2-Oxoglutarate => 2-Hydroxyglutarate. 2-Hydroxyglutarate + FAD <=> 2-Oxoglutarate + FADH2 (R03534, EC 1.1.99.2). Catalysed by 2-hydroxyglutarate dehydrogenase: l2hgdh (106946982).

Name of this pathway: Butanoate metabolism - Poecilia latipinna (sailfin molly)
KEGG pathway plai00650
Class: Metabolism > Carbohydrate metabolism

## Modules complete in this genome
  GABA (gamma-Aminobutyrate) shunt (M00027)
